Target: A0A8I6AAX9
Organism: Rattus norvegicus (translated from human by orthology)
Identifier: A0A8I6AAX9

Regulation collected from pathway and interaction resources:
Binding partners, no direction known: F10 [HPRD, SPIKE; PMID 16169070]; Tfam [HuRI, IntAct; PMID 32296183]